Organism: Escherichia coli APEC O1. Proteins placed by automatic annotation (unreviewed entries).

Member. Genes: entD (APECO1_1466, A0A0H2YWQ2)
  apo-[aryl-carrier protein] + CoA = holo-[aryl-carrier protein] + adenosine 3',5'-bisphosphate + H(+) [RHEA:48404]
  apo-[peptidyl-carrier protein] + CoA = holo-[peptidyl-carrier protein] + adenosine 3',5'-bisphosphate + H(+) [RHEA:46228]
Other members. Genes: entH (APECO1_1452, A0A0H2YXH5)

Pathway: enterobactin biosynthesis (siderophore biosynthesis) in Escherichia coli APEC O1.
